Pantothenate biosynthesis II

Organism: Corchorus olitorius
Source: Plant Reactome R-COL-1119544; GO: pantothenate biosynthetic process (GO:0015940)

Inferred computationally, by protein orthology, from the curated rice pathway; names of forms and residue numbers follow that pathway's proteins.

Parent pathway: Cofactor biosyntheses

Steps in order:

1. Branched-chain amino acid aminotransferase
Equation: 2OG + L-Val → KIV + L-Glu
Compartment: cytosol
Catalyst: branched-chain-amino-acid transaminase, branched-chain-amino-acid:2-oxoglutarate transaminase activity (EC 2.6.1.42)
Where:
  2OG = 2-oxoglutarate(2-)
  L-Val = L-valine zwitterion
  KIV = 3-methyl-2-oxobutanoate
  L-Glu = L-glutamate(1-)
  branched-chain-amino-acid transaminase = any of A0A1R3GHF7, Homologues of aminotransferase domain containing protein (LOC_OS04G47190.1)
  Homologues of aminotransferase domain containing protein (LOC_OS04G47190.1) = any of A0A1R3JBB8, A0A1R3JBF2, A0A1R3GH99, A0A1R3GHB2
Follows, from another pathway: dihydroxy-acid dehydratase (in Valine biosynthesis)
Next: step 2

2. 3-methyl-2-oxobutanoate hydroxymethyltransferase
Equation: 5,10-methylene-THF + KIV + H2O → 2-dehydropantoate + THF
Compartment: cytosol
Catalyst: A0A1R3JZU9, 3-methyl-2-oxobutanoate hydroxymethyltransferase activity (EC 2.1.2.11)
Where:
  5,10-methylene-THF = (6R)-5,10-methylenetetrahydrofolic acid
  2-dehydropantoate = 2-dehydropantoic acid
  THF = (6S)-5,6,7,8-tetrahydrofolate(2-)
Next: step 3

3. 2-dehydropantoate 2-reductase
Equation: 2-dehydropantoate + NADPH + H+ → L-pantoate + NADP+
Compartment: cytosol
Catalyst: Homologues of glycerol-3-phosphate dehydrogenase (LOC_OS07G12640.1), 2-dehydropantoate 2-reductase activity (EC 1.1.1.169)
Where:
  L-pantoate = (R)-pantoate
  Homologues of glycerol-3-phosphate dehydrogenase (LOC_OS07G12640.1) = any of A0A1R3IZ23, A0A1R3KAA7

Genes (8): A0A1R3GH99, A0A1R3GHB2, A0A1R3GHF7, A0A1R3IZ23, A0A1R3JBB8, A0A1R3JBF2, A0A1R3JZU9, A0A1R3KAA7